Pathway: C5-Branched dibasic acid metabolism - Methanofollis aquaemaris
KEGG pathway maqe00660
Organism: Methanofollis aquaemaris (Prokaryotes > Archaea > Methanobacteriota > Methanofollis)
Derived from the reference map by orthology, which does not show that the pathway is active here.
Class: Metabolism > Carbohydrate metabolism

[Isoleucine biosynthesis, pyruvate => 2-oxobutanoate (module M00535, complete in this genome)]
1) Pyruvate => (R)-2-Methylmalate. Acetyl-CoA + Pyruvate + H2O <=> (R)-2-Methylmalate + CoA (R07399, EC 2.3.3.21). Catalysed by (R)-citramalate synthase: RJ40_12695.
2) (R)-2-Methylmalate <=> 2-Methylmaleate. (R)-2-Methylmalate <=> 2-Methylmaleate + H2O (R03896, EC 4.2.1.35). Catalysed by 3-isopropylmalate/(R)-2-methylmalate dehydratase large subunit: RJ40_03040; 3-isopropylmalate/(R)-2-methylmalate dehydratase small subunit: RJ40_03045.
3) 2-Methylmaleate <=> D-erythro-3-Methylmalate. 2-Methylmaleate + H2O <=> D-erythro-3-Methylmalate (R03898, EC 4.2.1.35). Catalysed by 3-isopropylmalate/(R)-2-methylmalate dehydratase large subunit: RJ40_03040; 3-isopropylmalate/(R)-2-methylmalate dehydratase small subunit: RJ40_03045.
4) D-erythro-3-Methylmalate <=> 2-Oxobutanoate. 2-Oxobutanoate + CO2 + NADH + H+ <=> D-erythro-3-Methylmalate + NAD+ (R00994, EC 1.1.1.85). Catalysed by 3-isopropylmalate dehydrogenase: RJ40_03050.

[Further reactions]
* Pyruvate => (S)-2-Acetolactate. (S)-2-Acetolactate + CO2 <=> 2 Pyruvate (R00226, EC 2.2.1.6). Catalysed by acetolactate synthase I/II/III large subunit: ilvB (RJ40_12690); acetolactate synthase I/III small subunit: ilvN (RJ40_12685).
* (S)-2-Acetolactate => (R)-Acetoin. (S)-2-Acetolactate <=> (R)-Acetoin + CO2 (R02948, EC 4.1.1.5). Catalysed by acetolactate decarboxylase: budA (RJ40_07775).
* Itaconate <=> Itaconyl-CoA. ATP + Itaconate + CoA <=> ADP + Orthophosphate + Itaconyl-CoA (R02404, EC 6.2.1.5). Catalysed by succinyl-CoA synthetase alpha subunit: sucD (RJ40_11655); succinyl-CoA synthetase beta subunit: RJ40_11660.

[Modules complete in this genome]
* Isoleucine biosynthesis, pyruvate => 2-oxobutanoate (M00535)
